Heme O biosynthesis in Gordonia iterans

Class: Porphyrin-containing compound metabolism. Proteins placed by automatic annotation (unreviewed entries).

Sub-pathway: heme O from protoheme
Step 1 of 1: heme o synthase (EC 2.5.1.141). Genes: ctaB (C6V83_10500, A0A2S0KG24)
  heme b + (2E,6E)-farnesyl diphosphate + H2O = Fe(II)-heme o + diphosphate [RHEA:28070]
